Anaplerotic Reactions in Nisaea denitrificans DSM 18348
Subsystem of EMBL GEMs Nisaea denitrificans DSM 18348, a genome-scale metabolic model of Nisaea denitrificans DSM 18348. It holds 7 reactions and 9 genes.
The model file names no subsystems; reactions are grouped by the subsystem or pathway that their identifiers have in BiGG, VMH, KEGG or MetaCyc, so a group may be only a fragment of its pathway.

1. Isocitrate lyase (ICL), EC 4.1.3.1
   Isocitrate => Glyoxylate + Succinate  (cytosol)
   Genes: WP_028466492.1

2. Malate synthase (MALS), EC 2.3.3.9
   Acetyl-CoA + Glyoxylate + H2O => CoA + H+ + L-Malate  (cytosol)
   Genes: WP_028466412.1

3. Malic enzyme (NADP) (ME2), EC 1.1.1.40
   L-Malate + NADP+ => CO2 + NADPH + Pyruvate  (cytosol)
   Genes: WP_028466264.1 or WP_028467450.1

4. Inorganic diphosphatase (PPA), EC 3.6.1.1
   H2O + Diphosphate => H+ + 2 Phosphate  (cytosol)
   Genes: WP_028465131.1 or WP_028467756.1 or WP_051285195.1

5. Inorganic triphosphatase (PPA2), EC 3.6.1.25
   H2O + Inorganic triphosphate => H+ + Phosphate + Diphosphate  (cytosol)
   Genes: WP_028465131.1 or WP_051285195.1

6. Phosphoenolpyruvate carboxylase (PPC), EC 4.1.1.31
   CO2 + H2O + Phosphoenolpyruvate => H+ + Oxaloacetate + Phosphate  (cytosol)
   Genes: WP_028464568.1

7. Phosphoenolpyruvate carboxykinase (PPCK), EC 4.1.1.49
   ATP + Oxaloacetate => ADP + CO2 + Phosphoenolpyruvate  (cytosol)
   Genes: WP_028467596.1

Genes: WP_028466492.1, WP_028466412.1, WP_028466264.1, WP_028467450.1, WP_028465131.1, WP_028467756.1, WP_051285195.1, WP_028464568.1, WP_028467596.1